# Scnn1b
Organism: Mus musculus (translated from human by orthology)
Evidence: text mining, prediction, high-throughput screens or automatic expansion of pathway diagrams; not curated as such by hand
Identifier: Q9WU38
Protein name: Epithelial sodium channel subunit beta

Text-mined or predicted regulation:
Transcription factors without a cited paper, each regulates transcription of Scnn1b: Ar, Bach2, Bmal1, Ncoa3, Pgr, Smad3, Terf2, Usf2, Znf143 [ReMap, DoRothEA confidence D]; Cebpa, Ctcf, E2f1, Egr1, Fos, Foxa1, Gata3, Hnf4a [PAZAR, DoRothEA confidence D]; Nr5a2 [ARACNe-GTEx, ReMap, DoRothEA confidence C]; Tfap2c [HOCOMOCO, PAZAR, ReMap, DoRothEA confidence B]